L-proline degradation into L-glutamate in Martinezella hainanensis

Class: Amino-acid degradation. Proteins placed by automatic annotation (unreviewed entries).

Sub-pathway: L-glutamate from L-proline
Step 2 of 2: L-glutamate gamma-semialdehyde dehydrogenase (EC 1.2.1.88); proline dehydrogenase (EC 1.5.5.2). Genes: GA0061100_105246 (A0A1C3VCC7)
  L-glutamate 5-semialdehyde + NAD(+) + H2O = L-glutamate + NADH + 2 H(+) [RHEA:30235]
  L-proline + a quinone = (S)-1-pyrroline-5-carboxylate + a quinol + H(+) [RHEA:23784]
